Pathway: Spliceosome - Lynx rufus (bobcat) (part 1 of 2)
KEGG pathway lruf03040
Organism: Lynx rufus (bobcat) (Eukaryotes > Animals > Mammals > Carnivora)
The steps and any description are KEGG's general ones. This genome's genes are matched to them by orthology.
Class: Genetic Information Processing > Transcription

After transcription, eukaryotic mRNA precursors contain protein-coding exons and noncoding introns. In the following splicing, introns are excised and exons are joined by a macromolecular complex, the spliceosome. The standard spliceosome is made up of five small nuclear ribonucleoproteins (snRNPs), U1, U2, U4, U5, and U6 snRNPs, and several spliceosome-associated proteins (SAPs). Spliceosomes are not a simple stable complex, but a dynamic family of particles that assemble on the mRNA precursor and help fold it into a conformation that allows transesterification to proceed. Various spliceosome forms (e.g. A-, B- and C-complexes) have been identified.

## Genes
  HSPA8 (124505172): heat shock cognate 71 kDa protein [K03283]
  124520272: LOW QUALITY PROTEIN: heat shock cognate 71 kDa protein-like [K03283]
  124526648: LOW QUALITY PROTEIN: heat shock cognate 71 kDa protein-like [K03283]
  124527622: LOW QUALITY PROTEIN: heat shock cognate 71 kDa protein-like [K03283]
  124528066: heat shock 70 kDa protein 1 [K03283]
  124528067: heat shock 70 kDa protein 1 [K03283]
  124528068: heat shock 70 kDa protein 1-like [K03283]
  SNW1 (124512601): SNW domain-containing protein 1 [K06063]
  PPIE (124515679): peptidyl-prolyl cis-trans isomerase E [K09564; EC 5.2.1.8]
  PPIH (124516021): peptidyl-prolyl cis-trans isomerase H [K09567; EC 5.2.1.8]
  PRPF19 (124505643): pre-mRNA-processing factor 19 [K10599; EC 2.3.2.27]
  SNRPB (124503675): small nuclear ribonucleoprotein-associated proteins B and B' isoform X1 [K11086]
  SNRPD1 (124517630): small nuclear ribonucleoprotein Sm D1 [K11087]
  124525552: LOW QUALITY PROTEIN: small nuclear ribonucleoprotein Sm D1-like [K11087]
  SNRPD3 (124518242): small nuclear ribonucleoprotein Sm D3 [K11088]
  124520070: small nuclear ribonucleoprotein Sm D3-like [K11088]
  SNRPA (124511106): U1 small nuclear ribonucleoprotein A [K11091]
  SNRPA1 (124517350): U2 small nuclear ribonucleoprotein A' [K11092]
  124525034: LOW QUALITY PROTEIN: U2 small nuclear ribonucleoprotein A'-like [K11092]
  SNRNP70 (124510922): U1 small nuclear ribonucleoprotein 70 kDa isoform X1 [K11093]
  SNRPB2 (124504084): U2 small nuclear ribonucleoprotein B'' [K11094]
  124516033: U1 small nuclear ribonucleoprotein C-like [K11095]
  124520559: LOW QUALITY PROTEIN: U1 small nuclear ribonucleoprotein C-like [K11095]
  SNRPC (124529002): U1 small nuclear ribonucleoprotein C [K11095]
  SNRPD2 (124511013): small nuclear ribonucleoprotein Sm D2 [K11096]
  SNRPE (124509997): small nuclear ribonucleoprotein E [K11097]
  SNRPF (124502583): small nuclear ribonucleoprotein F [K11098]
  124523472: small nuclear ribonucleoprotein F-like [K11098]
  124501739: small nuclear ribonucleoprotein G-like [K11099]
  SNRPG (124503399): small nuclear ribonucleoprotein G [K11099]
  124514473: small nuclear ribonucleoprotein G-like [K11099]
  124521027: small nuclear ribonucleoprotein G-like [K11099]
  124526512: small nuclear ribonucleoprotein G-like [K11099]
  SART1 (124505067): U4\/U6.U5 tri-snRNP-associated protein 1 [K11984]
  LSM2 (124528874): U6 snRNA-associated Sm-like protein LSm2 isoform X1 [K12621]
  LSM3 (124524810): U6 snRNA-associated Sm-like protein LSm3 [K12622]
  124526492: U6 snRNA-associated Sm-like protein LSm3 [K12622]
  LSM4 (124524564): U6 snRNA-associated Sm-like protein LSm4 [K12623]
  LSM5 (124523923): U6 snRNA-associated Sm-like protein LSm5 [K12624]
  LSM6 (124520838): U6 snRNA-associated Sm-like protein LSm6 [K12625]
  LSM7 (124524087): U6 snRNA-associated Sm-like protein LSm7 [K12626]
  PRPF4 (124503258): U4\/U6 small nuclear ribonucleoprotein Prp4 [K12662]
  PPIL1 (124528871): peptidyl-prolyl cis-trans isomerase-like 1 [K12733; EC 5.2.1.8]
  HNRNPA1 (124501252): heterogeneous nuclear ribonucleoprotein A1 isoform X1 [K12741]
  124501593: heterogeneous nuclear ribonucleoprotein A1-like [K12741]
  124508216: heterogeneous nuclear ribonucleoprotein A1-like [K12741]
  124509128: heterogeneous nuclear ribonucleoprotein A3-like [K12741]
  HNRNPA3 (124514845): heterogeneous nuclear ribonucleoprotein A3 isoform X1 [K12741]
  124520130: heterogeneous nuclear ribonucleoprotein A3-like [K12741]
  124522613: LOW QUALITY PROTEIN: heterogeneous nuclear ribonucleoprotein A3-like [K12741]
  DDX46 (124515797): probable ATP-dependent RNA helicase DDX46 [K12811; EC 5.6.2.7]
  124521568: LOW QUALITY PROTEIN: probable ATP-dependent RNA helicase DDX46 [K12811; EC 5.6.2.7]
  DDX39B (124528275): spliceosome RNA helicase DDX39B [K12812; EC 5.6.2.7]
  DHX16 (124528530): pre-mRNA-splicing factor ATP-dependent RNA helicase DHX16 [K12813; EC 5.6.2.6]
  DHX38 (124511453): pre-mRNA-splicing factor ATP-dependent RNA helicase PRP16 isoform X1 [K12815; EC 5.6.2.6]
  CDC40 (124528333): pre-mRNA-processing factor 17 [K12816]
  PRPF18 (124502235): pre-mRNA-splicing factor 18 isoform X1 [K12817]
  DHX8 (124522133): ATP-dependent RNA helicase DHX8 [K12818; EC 5.6.2.6]
  SLU7 (124520544): pre-mRNA-splicing factor SLU7 [K12819]
  DHX15 (124520012): ATP-dependent RNA helicase DHX15 [K12820; EC 5.6.2.6]
  PRPF40B (124501795): pre-mRNA-processing factor 40 homolog B [K12821]
  PRPF40A (124516585): pre-mRNA-processing factor 40 homolog A isoform X1 [K12821]
  RBM25 (124512056): RNA-binding protein 25 [K12822]
  DDX5 (124513522): probable ATP-dependent RNA helicase DDX5 [K12823; EC 5.6.2.7]
  TCERG1 (124517219): transcription elongation regulator 1 isoform X1 [K12824]
  SF3A1 (124518166): splicing factor 3A subunit 1 [K12825]
  SF3A2 (124523963): splicing factor 3A subunit 2 [K12826]
  SF3A3 (124515582): splicing factor 3A subunit 3 [K12827]
  SF3B1 (124516532): splicing factor 3B subunit 1 isoform X1 [K12828]
  SF3B2 (124505029): splicing factor 3B subunit 2 isoform X1 [K12829]
  SF3B3 (124511474): splicing factor 3B subunit 3 [K12830]
  SF3B4 (124515838): LOW QUALITY PROTEIN: splicing factor 3B subunit 4-like [K12831]
  SF3B5 (124528038): splicing factor 3B subunit 5 [K12832]
  SF3B6 (124504060): splicing factor 3B subunit 6 isoform X1 [K12833]
  PHF5A (124501268): PHD finger-like domain-containing protein 5A [K12834]
  DDX42 (124513535): ATP-dependent RNA helicase DDX42 isoform X1 [K12835; EC 5.6.2.7]
  U2AF1L4 (124511215): uncharacterized protein LOC124511215 isoform X1 [K12836]
  U2AF1 (124526180): splicing factor U2AF 35 kDa subunit-like protein isoform X1 [K12836]
  U2AF2 (124522748): splicing factor U2AF 65 kDa subunit isoform X1 [K12837]
  PUF60 (124507870): poly(U)-binding-splicing factor PUF60 isoform X1 [K12838]
  SMNDC1 (124507131): survival of motor neuron-related-splicing factor 30 isoform X1 [K12839]
  RBM17 (124501611): splicing factor 45 [K12840]
  CHERP (124524378): calcium homeostasis endoplasmic reticulum protein isoform X1 [K12841]
  U2SURP (124526168): U2 snRNP-associated SURP motif-containing protein isoform X1 [K12842]
  PRPF3 (124515359): U4\/U6 small nuclear ribonucleoprotein Prp3 isoform X1 [K12843]
  PRPF31 (124527770): U4\/U6 small nuclear ribonucleoprotein Prp31 [K12844]
  SNU13 (124502186): NHP2-like protein 1 isoform X1 [K12845]
  124521176: LOW QUALITY PROTEIN: NHP2-like protein 1 [K12845]
  SNRNP27 (124503704): U4\/U6.U5 small nuclear ribonucleoprotein 27 kDa protein [K12846]
  USP39 (124503362): U4\/U6.U5 tri-snRNP-associated protein 2 [K12847]
  ZMAT2 (124516571): zinc finger matrin-type protein 2 [K12848]
  PRPF38A (124515074): pre-mRNA-splicing factor 38A isoform X1 [K12849]
  PRPF38B (124515027): pre-mRNA-splicing factor 38B [K12850]
  EFTUD2 (124522156): 116 kDa U5 small nuclear ribonucleoprotein component [K12852]
  SNRNP200 (124502946): U5 small nuclear ribonucleoprotein 200 kDa helicase [K12854; EC 5.6.2.6]
  PRPF6 (124503074): pre-mRNA-processing factor 6 [K12855]
  PRPF8 (124512961): pre-mRNA-processing-splicing factor 8 [K12856]
  SNRNP40 (124515673): U5 small nuclear ribonucleoprotein 40 kDa protein [K12857]
  DDX23 (124501678): probable ATP-dependent RNA helicase DDX23 [K12858; EC 5.6.2.7]
  TXNL4A (124517094): thioredoxin-like protein 4A isoform X1 [K12859]
  CDC5L (124528344): cell division cycle 5-like protein [K12860]
  BCAS2 (124516128): pre-mRNA-splicing factor SPF27 [K12861]
  PLRG1 (124520518): pleiotropic regulator 1 isoform X1 [K12862]
  124505237: LOW QUALITY PROTEIN: spliceosome-associated protein CWC15 homolog [K12863]
  CWC15 (124505483): spliceosome-associated protein CWC15 homolog [K12863]
  CTNNBL1 (124503072): beta-catenin-like protein 1 isoform X1 [K12864]
  PQBP1 (124509518): polyglutamine-binding protein 1 isoform X1 [K12865]
  WBP11 (124501757): WW domain-binding protein 11 [K12866]
  XAB2 (124523931): pre-mRNA-splicing factor SYF1 [K12867]
  124515089: pre-mRNA-splicing factor SYF2 isoform X1 [K12868]
  124515090: pre-mRNA-splicing factor SYF2-like [K12868]
  CRNKL1 (124503483): crooked neck-like protein 1 [K12869]
  ISY1 (124525014): pre-mRNA-splicing factor ISY1 homolog [K12870]
  CCDC12 (124523638): coiled-coil domain-containing protein 12 isoform X1 [K12871]
  RBM22 (124521270): pre-mRNA-splicing factor RBM22 [K12872]
  BUD31 (124519248): protein BUD31 homolog [K12873]
  AQR (124508730): RNA helicase aquarius [K12874]
  ACIN1 (124508821): apoptotic chromatin condensation inducer in the nucleus isoform X1 [K12875]
  RBM8A (124515033): RNA-binding protein 8A isoform X1 [K12876]
  124502455: protein mago nashi homolog isoform X1 [K12877]
  MAGOH (124516296): protein mago nashi homolog [K12877]
  THOC1 (124517590): THO complex subunit 1 [K12878]
  THOC2 (124513899): THO complex subunit 2 isoform X1 [K12879]
  THOC3 (124520218): THO complex subunit 3 [K12880]
  ALYREF (124522571): THO complex subunit 4 [K12881]
  NCBP1 (124502120): nuclear cap-binding protein subunit 1 isoform X1 [K12882]
  NCBP2L (124514003): LOW QUALITY PROTEIN: nuclear cap-binding protein subunit 2-like [K12883]
  NCBP2 (124525923): nuclear cap-binding protein subunit 2 isoform X1 [K12883]
  HNRNPC (124508767): heterogeneous nuclear ribonucleoprotein C isoform X1 [K12884]
  RBMX (124513950): RNA-binding motif protein, X chromosome isoform X1 [K12885]
  HNRNPK (124528973): heterogeneous nuclear ribonucleoprotein K isoform X1 [K12886]
  HNRNPM (124524262): heterogeneous nuclear ribonucleoprotein M isoform X1 [K12887]
  HNRNPU (124510276): heterogeneous nuclear ribonucleoprotein U isoform X1 [K12888]
  PCBP1 (124503710): poly(rC)-binding protein 1 [K12889]
  SRSF1 (124513196): LOW QUALITY PROTEIN: serine\/arginine-rich splicing factor 1-like [K12890]
  SRSF2 (124513375): serine\/arginine-rich splicing factor 2 [K12891]
  SRSF3 (124528297): serine\/arginine-rich splicing factor 3 [K12892]
  SRSF6 (124502969): serine\/arginine-rich splicing factor 6 [K12893]
  SRSF5 (124512073): serine\/arginine-rich splicing factor 5 isoform X1 [K12893]
  SRSF4 (124515040): serine\/arginine-rich splicing factor 4 [K12893]
  SRSF7 (124503586): serine\/arginine-rich splicing factor 7 isoform X1 [K12896]
  TRA2A (124523251): transformer-2 protein homolog alpha [K12897]
  TRA2B (124526325): transformer-2 protein homolog beta isoform X1 [K12897]
  SRSF10 (124514475): serine\/arginine-rich splicing factor 10 isoform X1 [K12900]
  EIF4A3 (124522536): eukaryotic initiation factor 4A-III [K13025; EC 5.6.2.7]
  SF1 (124504874): splicing factor 1 isoform X1 [K13095]
  FUS (124517772): RNA-binding protein FUS isoform X1 [K13098]
  GPKOW (124509530): G-patch domain and KOW motifs-containing protein-like [K13101]
  BUD13 (124505092): BUD13 homolog [K13106]
  RBMX2 (124513823): RNA-binding motif protein, X-linked 2-like [K13107]
  SNIP1 (124515513): smad nuclear-interacting protein 1 [K13108]
  THOC5 (124518328): THO complex subunit 5 homolog [K13174]
  THOC6 (124517789): THO complex subunit 6 homolog [K13175]
  THOC7 (124524171): THO complex subunit 7 homolog [K13176]
  124502822: U1 spliceosomal RNA [K14276]
  124502823: U1 spliceosomal RNA [K14276]
  124502824: U1 spliceosomal RNA [K14276]
  124502826: U1 spliceosomal RNA [K14276]
  124502827: U1 spliceosomal RNA [K14276]
  124504498: U1 spliceosomal RNA [K14276]
  124506598: U1 spliceosomal RNA [K14276]
  124506599: U1 spliceosomal RNA [K14276]
  124506600: U1 spliceosomal RNA [K14276]
  124506601: U1 spliceosomal RNA [K14276]
  124506602: U1 spliceosomal RNA [K14276]
  124507310: U1 spliceosomal RNA [K14276]
  124508986: U1 spliceosomal RNA [K14276]
  124508998: U1 spliceosomal RNA [K14276]
  124509010: U1 spliceosomal RNA [K14276]
  124509021: U1 spliceosomal RNA [K14276]
  124509033: U1 spliceosomal RNA [K14276]
  124509037: U1 spliceosomal RNA [K14276]
  124509039: U1 spliceosomal RNA [K14276]
  124509040: U1 spliceosomal RNA [K14276]
  124509041: U1 spliceosomal RNA [K14276]
  124509728: U1 spliceosomal RNA [K14276]
  124509729: U1 spliceosomal RNA [K14276]
  124510524: U1 spliceosomal RNA [K14276]
  124510525: U1 spliceosomal RNA [K14276]
  124511964: U1 spliceosomal RNA [K14276]
  124511966: U1 spliceosomal RNA [K14276]
  124512653: U1 spliceosomal RNA [K14276]
  124512664: U1 spliceosomal RNA [K14276]
  124513657: U1 spliceosomal RNA [K14276]
  124513666: U1 spliceosomal RNA [K14276]
  124513670: U1 spliceosomal RNA [K14276]
  124513671: U1 spliceosomal RNA [K14276]
  124513672: U1 spliceosomal RNA [K14276]
  124516858: U1 spliceosomal RNA [K14276]
  124516863: U1 spliceosomal RNA [K14276]
  124516864: U1 spliceosomal RNA [K14276]
  124516865: U1 spliceosomal RNA [K14276]
  124516866: U1 spliceosomal RNA [K14276]
  124516867: U1 spliceosomal RNA [K14276]
  124516868: U1 spliceosomal RNA [K14276]
  124516869: U1 spliceosomal RNA [K14276]
  124516871: U1 spliceosomal RNA [K14276]
  124516872: U1 spliceosomal RNA [K14276]
  124517170: U1 spliceosomal RNA [K14276]
  124517436: U1 spliceosomal RNA [K14276]
  124518098: U1 spliceosomal RNA [K14276]
  124519430: U1 spliceosomal RNA [K14276]
  124521475: U1 spliceosomal RNA [K14276]
  124521476: U1 spliceosomal RNA [K14276]
  124521477: U1 spliceosomal RNA [K14276]
  124521623: U1 spliceosomal RNA [K14276]
  124522312: U1 spliceosomal RNA [K14276]
  124523693: U1 spliceosomal RNA [K14276]
  124523700: U1 spliceosomal RNA [K14276]
  124523707: U1 spliceosomal RNA [K14276]
  124525394: U1 spliceosomal RNA [K14276]
  124527450: U1 spliceosomal RNA [K14276]
  124527451: U1 spliceosomal RNA [K14276]
  124527452: U1 spliceosomal RNA [K14276]
  124529522: U1 spliceosomal RNA [K14276]
  124502828: U2 spliceosomal RNA [K14277]
  124502829: U2 spliceosomal RNA [K14277]
  124502831: U2 spliceosomal RNA [K14277]
  124504499: U2 spliceosomal RNA [K14277]
  124506603: U2 spliceosomal RNA [K14277]
  124506604: U2 spliceosomal RNA [K14277]
  124506607: U2 spliceosomal RNA [K14277]
  124507314: U2 spliceosomal RNA [K14277]
  124509042: U2 spliceosomal RNA [K14277]
  124509043: U2 spliceosomal RNA [K14277]
  124509732: U2 spliceosomal RNA [K14277]
  124509733: U2 spliceosomal RNA [K14277]
  124509738: U2 spliceosomal RNA [K14277]
  124510527: U2 spliceosomal RNA [K14277]
  124511969: U2 spliceosomal RNA [K14277]
  124512675: U2 spliceosomal RNA [K14277]
  124512718: U2 spliceosomal RNA [K14277]
  124513673: U2 spliceosomal RNA [K14277]
  124516643: U2 spliceosomal RNA [K14277]
  124516644: U2 spliceosomal RNA [K14277]
  124516656: U2 spliceosomal RNA [K14277]
  124516875: U2 spliceosomal RNA [K14277]
  124516877: U2 spliceosomal RNA [K14277]
  124516881: U2 spliceosomal RNA [K14277]
  124516882: U2 spliceosomal RNA [K14277]
  124516884: U2 spliceosomal RNA [K14277]
  124517171: U2 spliceosomal RNA [K14277]
  124517174: U2 spliceosomal RNA [K14277]
  124518088: U2 spliceosomal RNA [K14277]
  124518547: U2 spliceosomal RNA [K14277]
  124518569: U2 spliceosomal RNA [K14277]
  124519092: U2 spliceosomal RNA [K14277]
  124521479: U2 spliceosomal RNA [K14277]
  124521480: U2 spliceosomal RNA [K14277]
  124521483: U2 spliceosomal RNA [K14277]
  124522258: U2 spliceosomal RNA [K14277]
  124522259: U2 spliceosomal RNA [K14277]
  124522260: U2 spliceosomal RNA [K14277]
  124522264: U2 spliceosomal RNA [K14277]
  124522266: U2 spliceosomal RNA [K14277]
  124522267: U2 spliceosomal RNA [K14277]
  124522268: U2 spliceosomal RNA [K14277]
  124522814: U2 spliceosomal RNA [K14277]
  124523721: U2 spliceosomal RNA [K14277]
  124523725: U2 spliceosomal RNA [K14277]
  124523726: U2 spliceosomal RNA [K14277]
  124523741: U2 spliceosomal RNA [K14277]
  124523802: U2 spliceosomal RNA [K14277]
  124525269: U2 spliceosomal RNA [K14277]
  124525270: U2 spliceosomal RNA [K14277]
  124527455: U2 spliceosomal RNA [K14277]
  124527466: U2 spliceosomal RNA [K14277]
  124527710: U2 spliceosomal RNA [K14277]
  124502852: U4 spliceosomal RNA [K14278]
  124504517: U4 spliceosomal RNA [K14278]
  124504520: U4 spliceosomal RNA [K14278]
  124505454: U4 spliceosomal RNA [K14278]
  124505461: U4 spliceosomal RNA [K14278]
  124505466: U4 spliceosomal RNA [K14278]
  124505470: U4 spliceosomal RNA [K14278]
  124507319: U4 spliceosomal RNA [K14278]
  124507952: U4 spliceosomal RNA [K14278]
  124507954: U4 spliceosomal RNA [K14278]
  124509060: U4 spliceosomal RNA [K14278]
  124509061: U4 spliceosomal RNA [K14278]
  124509743: U4 spliceosomal RNA [K14278]
  124509744: U4 spliceosomal RNA [K14278]
  124512724: U4 spliceosomal RNA [K14278]
  124513684: U4 spliceosomal RNA [K14278]
  124513686: U4 spliceosomal RNA [K14278]
  124516666: U4 spliceosomal RNA [K14278]
  124516672: U4 spliceosomal RNA [K14278]
  124516673: U4 spliceosomal RNA [K14278]
  124517175: U4 spliceosomal RNA [K14278]
  124517177: U4 spliceosomal RNA [K14278]
  124518550: U4 spliceosomal RNA [K14278]
  124518551: U4 spliceosomal RNA [K14278]
  124521354: U4 spliceosomal RNA [K14278]
  124521507: U4 spliceosomal RNA [K14278]
  124521624: U4 spliceosomal RNA [K14278]
  124522922: U4 spliceosomal RNA [K14278]
  124522938: U4 spliceosomal RNA [K14278]
  124522940: U4 spliceosomal RNA [K14278]
  124525290: U4 spliceosomal RNA [K14278]
  124527480: U4 spliceosomal RNA [K14278]
  124527569: U4 spliceosomal RNA [K14278]
  124529554: U4 spliceosomal RNA [K14278]
  124529555: U4 spliceosomal RNA [K14278]
  124529561: U4 spliceosomal RNA [K14278]
  124505481: U5 spliceosomal RNA [K14279]
  124507323: U5 spliceosomal RNA [K14279]
  124509065: U5 spliceosomal RNA [K14279]
  124509066: U5 spliceosomal RNA [K14279]
  124509068: U5 spliceosomal RNA [K14279]
  124509069: U5 spliceosomal RNA [K14279]
  124510534: U5 spliceosomal RNA [K14279]
  124516680: U5 spliceosomal RNA [K14279]
  124516681: U5 spliceosomal RNA [K14279]
  124516682: U5 spliceosomal RNA [K14279]
  124519895: U5 spliceosomal RNA [K14279]
  124521356: U5 spliceosomal RNA [K14279]
  124521357: U5 spliceosomal RNA [K14279]
  124521358: U5 spliceosomal RNA [K14279]
  124522816: U5 spliceosomal RNA [K14279]
  124525295: U5 spliceosomal RNA [K14279]
  124529562: U5 spliceosomal RNA [K14279]
  124500716: U6 spliceosomal RNA [K14280]
  124500717: U6 spliceosomal RNA [K14280]
  124500718: U6 spliceosomal RNA [K14280]
  124500719: U6 spliceosomal RNA [K14280]
  124500721: U6 spliceosomal RNA [K14280]
  124502722: U6 spliceosomal RNA [K14280]
  124502723: U6 spliceosomal RNA [K14280]
  124502724: U6 spliceosomal RNA [K14280]
  124502725: U6 spliceosomal RNA [K14280]
  124502727: U6 spliceosomal RNA [K14280]
  124502728: U6 spliceosomal RNA [K14280]
  124502729: U6 spliceosomal RNA [K14280]
  124502730: U6 spliceosomal RNA [K14280]
  124502731: U6 spliceosomal RNA [K14280]
  124502732: U6 spliceosomal RNA [K14280]
  124502733: U6 spliceosomal RNA [K14280]
  124502734: U6 spliceosomal RNA [K14280]
  124502735: U6 spliceosomal RNA [K14280]
  124502736: U6 spliceosomal RNA [K14280]
  124502737: U6 spliceosomal RNA [K14280]
  124502738: U6 spliceosomal RNA [K14280]
  124502739: U6 spliceosomal RNA [K14280]
  124502740: U6 spliceosomal RNA [K14280]
  124502742: U6 spliceosomal RNA [K14280]
  124502743: U6 spliceosomal RNA [K14280]
  124502744: U6 spliceosomal RNA [K14280]
  124502745: U6 spliceosomal RNA [K14280]
  124502748: U6 spliceosomal RNA [K14280]
  124502749: U6 spliceosomal RNA [K14280]
  124502750: U6 spliceosomal RNA [K14280]
  124502751: U6 spliceosomal RNA [K14280]
  124502752: U6 spliceosomal RNA [K14280]
  124502753: U6 spliceosomal RNA [K14280]
  124502754: U6 spliceosomal RNA [K14280]
  124502755: U6 spliceosomal RNA [K14280]
  124502756: U6 spliceosomal RNA [K14280]
  124502757: U6 spliceosomal RNA [K14280]
  124502758: U6 spliceosomal RNA [K14280]
  124502759: U6 spliceosomal RNA [K14280]
  124502760: U6 spliceosomal RNA [K14280]
  124502761: U6 spliceosomal RNA [K14280]
  124502762: U6 spliceosomal RNA [K14280]
  124502764: U6 spliceosomal RNA [K14280]
  124502765: U6 spliceosomal RNA [K14280]
  124502766: U6 spliceosomal RNA [K14280]
  124502767: U6 spliceosomal RNA [K14280]
  124502770: U6 spliceosomal RNA [K14280]
  124502774: U6 spliceosomal RNA [K14280]
  124502775: U6 spliceosomal RNA [K14280]
  124502777: U6 spliceosomal RNA [K14280]
  124502780: U6 spliceosomal RNA [K14280]
  124502781: U6 spliceosomal RNA [K14280]
  124502782: U6 spliceosomal RNA [K14280]
  124502783: U6 spliceosomal RNA [K14280]
  124502784: U6 spliceosomal RNA [K14280]
  124502786: U6 spliceosomal RNA [K14280]
  124502787: U6 spliceosomal RNA [K14280]
  124502789: U6 spliceosomal RNA [K14280]
  124502790: U6 spliceosomal RNA [K14280]
  124504415: U6 spliceosomal RNA [K14280]
  124504416: U6 spliceosomal RNA [K14280]
  124504417: U6 spliceosomal RNA [K14280]
  124504418: U6 spliceosomal RNA [K14280]
  124504419: U6 spliceosomal RNA [K14280]
  124504420: U6 spliceosomal RNA [K14280]
  124504422: U6 spliceosomal RNA [K14280]
  124504423: U6 spliceosomal RNA [K14280]
  124504424: U6 spliceosomal RNA [K14280]
  124504425: U6 spliceosomal RNA [K14280]
  124504426: U6 spliceosomal RNA [K14280]
  124504428: U6 spliceosomal RNA [K14280]
  124504429: U6 spliceosomal RNA [K14280]
  124504430: U6 spliceosomal RNA [K14280]
  124504431: U6 spliceosomal RNA [K14280]
  124504432: U6 spliceosomal RNA [K14280]
  124504433: U6 spliceosomal RNA [K14280]
  124504434: U6 spliceosomal RNA [K14280]
  124504435: U6 spliceosomal RNA [K14280]
  124504436: U6 spliceosomal RNA [K14280]
  124504437: U6 spliceosomal RNA [K14280]
  124504438: U6 spliceosomal RNA [K14280]
  124504439: U6 spliceosomal RNA [K14280]
  124504442: U6 spliceosomal RNA [K14280]
  124504443: U6 spliceosomal RNA [K14280]
  124504444: U6 spliceosomal RNA [K14280]
  124504445: U6 spliceosomal RNA [K14280]
  124504446: U6 spliceosomal RNA [K14280]
  124504447: U6 spliceosomal RNA [K14280]
  124504448: U6 spliceosomal RNA [K14280]
  124504451: U6 spliceosomal RNA [K14280]
  124504452: U6 spliceosomal RNA [K14280]
  124504453: U6 spliceosomal RNA [K14280]
  124504454: U6 spliceosomal RNA [K14280]
  124504455: U6 spliceosomal RNA [K14280]
  124504456: U6 spliceosomal RNA [K14280]
  124504457: U6 spliceosomal RNA [K14280]
  124504460: U6 spliceosomal RNA [K14280]
  124504521: U6 spliceosomal RNA [K14280]
  124504522: U6 spliceosomal RNA [K14280]
  124504523: U6 spliceosomal RNA [K14280]
  124504524: U6 spliceosomal RNA [K14280]
  124504525: U6 spliceosomal RNA [K14280]
  124504526: U6 spliceosomal RNA [K14280]
  124504527: U6 spliceosomal RNA [K14280]
  124504528: U6 spliceosomal RNA [K14280]
  124504529: U6 spliceosomal RNA [K14280]
  124504530: U6 spliceosomal RNA [K14280]
  124504531: U6 spliceosomal RNA [K14280]
  124504532: U6 spliceosomal RNA [K14280]
  124504533: U6 spliceosomal RNA [K14280]
  124505225: U6 spliceosomal RNA [K14280]
  124505229: U6 spliceosomal RNA [K14280]
  124505234: U6 spliceosomal RNA [K14280]
  124505245: U6 spliceosomal RNA [K14280]
  124505250: U6 spliceosomal RNA [K14280]
  124505253: U6 spliceosomal RNA [K14280]
  124505255: U6 spliceosomal RNA [K14280]
  124505262: U6 spliceosomal RNA [K14280]
  124505267: U6 spliceosomal RNA [K14280]
  124505272: U6 spliceosomal RNA [K14280]
  124505278: U6 spliceosomal RNA [K14280]
  124505295: U6 spliceosomal RNA [K14280]
  124505303: U6 spliceosomal RNA [K14280]
  124505312: U6 spliceosomal RNA [K14280]
  124505318: U6 spliceosomal RNA [K14280]
  124505322: U6 spliceosomal RNA [K14280]
  124505330: U6 spliceosomal RNA [K14280]
  124505485: U6 spliceosomal RNA [K14280]
  124505492: U6 spliceosomal RNA [K14280]
  124505498: U6 spliceosomal RNA [K14280]
  124505504: U6 spliceosomal RNA [K14280]
  124505511: U6 spliceosomal RNA [K14280]
  124505519: U6 spliceosomal RNA [K14280]
  124505526: U6 spliceosomal RNA [K14280]
  124505532: U6 spliceosomal RNA [K14280]
  124505539: U6 spliceosomal RNA [K14280]
  124505545: U6 spliceosomal RNA [K14280]
  124505549: U6 spliceosomal RNA [K14280]
  124505555: U6 spliceosomal RNA [K14280]
  124505560: U6 spliceosomal RNA [K14280]
  124505565: U6 spliceosomal RNA [K14280]
  124505569: U6 spliceosomal RNA [K14280]
  124505574: U6 spliceosomal RNA [K14280]
  124505581: U6 spliceosomal RNA [K14280]
  124505587: U6 spliceosomal RNA [K14280]
  124505595: U6 spliceosomal RNA [K14280]
  124505604: U6 spliceosomal RNA [K14280]
  124505612: U6 spliceosomal RNA [K14280]
  124505618: U6 spliceosomal RNA [K14280]
  124505624: U6 spliceosomal RNA [K14280]
  124506506: U6 spliceosomal RNA [K14280]
  124506507: U6 spliceosomal RNA [K14280]
  124506508: U6 spliceosomal RNA [K14280]
  124506509: U6 spliceosomal RNA [K14280]
  124506510: U6 spliceosomal RNA [K14280]
  124506511: U6 spliceosomal RNA [K14280]
  124506512: U6 spliceosomal RNA [K14280]
  124506513: U6 spliceosomal RNA [K14280]
  124506515: U6 spliceosomal RNA [K14280]
  124506516: U6 spliceosomal RNA [K14280]
  124506517: U6 spliceosomal RNA [K14280]
  124506519: U6 spliceosomal RNA [K14280]
  124506520: U6 spliceosomal RNA [K14280]
  124506521: U6 spliceosomal RNA [K14280]
  124506522: U6 spliceosomal RNA [K14280]
  124506523: U6 spliceosomal RNA [K14280]
  124506525: U6 spliceosomal RNA [K14280]
  124506527: U6 spliceosomal RNA [K14280]
  124506528: U6 spliceosomal RNA [K14280]
  124506529: U6 spliceosomal RNA [K14280]
  124506530: U6 spliceosomal RNA [K14280]
  124506531: U6 spliceosomal RNA [K14280]
  124506532: U6 spliceosomal RNA [K14280]
  124506533: U6 spliceosomal RNA [K14280]
  124506534: U6 spliceosomal RNA [K14280]
  124506535: U6 spliceosomal RNA [K14280]
  124506537: U6 spliceosomal RNA [K14280]
  124506538: U6 spliceosomal RNA [K14280]
  124506540: U6 spliceosomal RNA [K14280]
  124506541: U6 spliceosomal RNA [K14280]
  124506543: U6 spliceosomal RNA [K14280]
  124506544: U6 spliceosomal RNA [K14280]
  124506546: U6 spliceosomal RNA [K14280]
  124506547: U6 spliceosomal RNA [K14280]
  124506551: U6 spliceosomal RNA [K14280]
  124506552: U6 spliceosomal RNA [K14280]
  124506554: U6 spliceosomal RNA [K14280]
  124506555: U6 spliceosomal RNA [K14280]
  124506556: U6 spliceosomal RNA [K14280]
  124506626: U6 spliceosomal RNA [K14280]
  124506627: U6 spliceosomal RNA [K14280]
  124506629: U6 spliceosomal RNA [K14280]
  124506630: U6 spliceosomal RNA [K14280]
  124506631: U6 spliceosomal RNA [K14280]
  124506632: U6 spliceosomal RNA [K14280]
  124506633: U6 spliceosomal RNA [K14280]
  124507324: U6 spliceosomal RNA [K14280]
  124507325: U6 spliceosomal RNA [K14280]
  124507326: U6 spliceosomal RNA [K14280]
  124507327: U6 spliceosomal RNA [K14280]
  124507328: U6 spliceosomal RNA [K14280]
  124507329: U6 spliceosomal RNA [K14280]
  124507330: U6 spliceosomal RNA [K14280]
  124507331: U6 spliceosomal RNA [K14280]
  124507332: U6 spliceosomal RNA [K14280]
  124507333: U6 spliceosomal RNA [K14280]
  124507334: U6 spliceosomal RNA [K14280]
  124507335: U6 spliceosomal RNA [K14280]
  124507337: U6 spliceosomal RNA [K14280]
  124507338: U6 spliceosomal RNA [K14280]
  124507339: U6 spliceosomal RNA [K14280]
  124507340: U6 spliceosomal RNA [K14280]
  124507341: U6 spliceosomal RNA [K14280]
  124507342: U6 spliceosomal RNA [K14280]
  124507343: U6 spliceosomal RNA [K14280]
  124507344: U6 spliceosomal RNA [K14280]
  124507345: U6 spliceosomal RNA [K14280]
  124507346: U6 spliceosomal RNA [K14280]
  124507347: U6 spliceosomal RNA [K14280]
  124507348: U6 spliceosomal RNA [K14280]
  124507349: U6 spliceosomal RNA [K14280]
  124507350: U6 spliceosomal RNA [K14280]
  124507351: U6 spliceosomal RNA [K14280]
  124507353: U6 spliceosomal RNA [K14280]
  124507354: U6 spliceosomal RNA [K14280]
  124507357: U6 spliceosomal RNA [K14280]
  124507960: U6 spliceosomal RNA [K14280]
  124507961: U6 spliceosomal RNA [K14280]
  124507962: U6 spliceosomal RNA [K14280]
  124507963: U6 spliceosomal RNA [K14280]
  124507964: U6 spliceosomal RNA [K14280]
  124507965: U6 spliceosomal RNA [K14280]
  124507966: U6 spliceosomal RNA [K14280]
  124507967: U6 spliceosomal RNA [K14280]
  124507968: U6 spliceosomal RNA [K14280]
  124507969: U6 spliceosomal RNA [K14280]
  124507970: U6 spliceosomal RNA [K14280]
  124507973: U6 spliceosomal RNA [K14280]
  124507975: U6 spliceosomal RNA [K14280]
  124507977: U6 spliceosomal RNA [K14280]
  124507978: U6 spliceosomal RNA [K14280]
  124507979: U6 spliceosomal RNA [K14280]
  124507980: U6 spliceosomal RNA [K14280]
  124507981: U6 spliceosomal RNA [K14280]
  124507982: U6 spliceosomal RNA [K14280]
  124507984: U6 spliceosomal RNA [K14280]
  124507985: U6 spliceosomal RNA [K14280]
  124507986: U6 spliceosomal RNA [K14280]
  124507987: U6 spliceosomal RNA [K14280]
  124507990: U6 spliceosomal RNA [K14280]
  124508970: U6 spliceosomal RNA [K14280]
  124508971: U6 spliceosomal RNA [K14280]
  124508972: U6 spliceosomal RNA [K14280]
